Organism: Alternaria arborescens. Proteins placed by automatic annotation (unreviewed entries).

Other members. Genes: AA0113_g11891 (A0A4Q4Q155), AA0113_g11893 (A0A4Q4Q167)

Pathway: biotin biosynthesis (cofactor biosynthesis) in Alternaria arborescens.
